MapMan bin: Chromatin organisation > DNA methylation > RNA-directed DNA methylation (RdDM) pathway > non-canonical RdDM pathway > protein factor (NERD)
Species: Hordeum vulgare
Database: MapMan bin assignment (PLAZA 5.0)
Identifier: 12.5.1.15.1
Parent bin: Chromatin organisation > DNA methylation > RNA-directed DNA methylation (RdDM) pathway > non-canonical RdDM pathway

Genes assigned to this bin (1):
- Horvu_MOREX_1H01G297800
